MapMan bin: Chromatin organisation > post-translational histone modification > histone lysine methylation > JmjC group histone demethylase activities > histone demethylase (PKDM9)
Species: Panicum hallii
Database: MapMan bin assignment (PLAZA 5.0)
Identifier: 12.3.3.8.6
Parent bin: Chromatin organisation > post-translational histone modification > histone lysine methylation > JmjC group histone demethylase activities

Genes assigned to this bin (3):
- Pahal.3G361000
- Pahal.5G050800
- Pahal.9G602400
